EMBL GEMs Marinobacterium litorale DSM 23545, a genome-scale metabolic model of Marinobacterium litorale DSM 23545: subsystems with one or two reactions
The model file names no subsystems; reactions are grouped by the subsystem or pathway that their identifiers have in BiGG, VMH, KEGG or MetaCyc, so a group may be only a fragment of its pathway.

Benzoate degradation
- CoA + 3-Oxoadipyl-CoA => Acetyl-CoA + Succinyl-CoA in the cytosol. 3-oxoadipyl-CoA thiolase (EC 2.3.1.174), encoded by WP_027854507.1 or WP_027855288.1 or WP_027855358.1 or WP_027855406.1.

Urea cycle and metabolism of amino groups
- 4-Aminobutanal + H2O + NADP+ => 4-Aminobutanoate + 2 H+ + NADPH in the cytosol. 4-Aminobutyraldehyde:NAD+ oxidoreductase (EC 1.2.1.3), encoded by WP_027854351.1.

Aminosugars metabolism
- N-Acetyl-D-glucosamine 6-phosphate <=> N-Acetyl-D-glucosamine 1-phosphate in the cytosol. Phosphoacetylglucosamine mutase (EC 5.4.2.3), no gene assigned.

Propanoate metabolism
- ATP + CoA + Propionate (n-C3:0) => AMP + Propanoyl-CoA + Diphosphate in the cytosol. Acetyl-CoA synthase (propionate) (EC 6.2.1.17), encoded by WP_027853146.1.
- CoA + NAD+ + (S)-Methylmalonate semialdehyde => CO2 + NADH + Propanoyl-CoA in the cytosol. (S)-Methylmalonate semialdehyde:NAD+ oxidoreductase (CoA-propanoylating) (EC 1.2.1.27), encoded by WP_027853151.1 or WP_027855490.1.

Alternate Carbon, Butanediol Metabolism
- CoA + NAD+ + R Acetoin => Acetaldehyde + Acetyl-CoA + H+ + NADH in the cytosol. Acetoin dehydrogenase, encoded by WP_027852204.1 and WP_027852206.1 and WP_027854967.1 and WP_036231907.1.

Nucleotides and nucleic acids
- ATP + Deoxycytidine => ADP + DCMP + H+ in the cytosol. Deoxycytidine kinase (EC 2.7.1.145, 2.7.1.213, 2.7.1.74), no gene assigned.
- 2 H2O + O2 + Urate => Allantoin + CO2 + Hydrogen peroxide in the cytosol. Uricase (EC 1.7.3.3), no gene assigned.

Coenzymes and prosthetic groups
- 5-amino-1-(5-phospho-D-ribosyl)imidazole + H2O => 4-Amino-5-hydroxymethyl-2-methylpyrimidine + Glycolaldehyde + 0.5 O2 + Phosphate in the cytosol. 4 amino 5 hydroxymethyl 2 methylpyrimidine synthetase, no gene assigned.

Stickland Reaction
- 2-Oxoglutarate + D-Alanine <=> D-Glutamate + Pyruvate in the cytosol. D-alanine transaminase (EC 2.6.1.21), encoded by WP_027852369.1.

Glycerolipid metabolism
- D-Glyceraldehyde + H+ + NADPH => Glycerol + NADP+ in the cytosol. Alcohol dehydrogenase  glycerol  NADP (EC 1.1.1.72), encoded by WP_027853286.1.
- D-Glyceraldehyde + H2O + NAD+ => (R)-Glycerate + 2 H+ + NADH in the cytosol. D-Glyceraldehyde dehydrogenase (EC 1.2.1.3), encoded by WP_027854351.1 or WP_027855302.1.

Redox Metabolism
- Formaldehyde + H2O + NAD+ => Formate + 2 H+ + NADH in the cytosol. Aldehyde dehydrogenase  formaldehyde  NAD (EC 1.2.1.46), encoded by WP_027855302.1.

Sulfur metabolism
- Reduced FMN + O2 + Taurine => Aminoacetaldehyde + FMN + H+ + H2O + Sulfite in the cytosol. FMNH2 dependent monooxygenase, no gene assigned.
- Aminoacetaldehyde + H2O + NAD+ => Glycine + 2 H+ + NADH in the cytosol. Aminoacetaldehyde oxidation, encoded by WP_027854351.1.

Phenylalanine, tyrosine and tryptophan biosynthesis
- Chorismate + Ammonium => Anthranilate + H+ + H2O + Pyruvate in the cytosol. Anthranilate synthase 2 (EC 4.1.3.27), encoded by WP_027853911.1 and WP_027853912.1.

Alternate Carbon and Nitrogen source, Amines and Polyamines Metabolism
- Betaine aldehyde + H2O + NADP+ => Glycine betaine + 2 H+ + NADPH in the cytosol. Betaine-aldehyde dehydrogenase (EC 1.2.1.8), encoded by WP_027855427.1.
- H2O + Choline sulfate => Choline + H+ + Sulfate in the cytosol. CHOLINE-SULFATASE-RXN (EC 3.1.6.6), encoded by WP_027855242.1.

Butanoate metabolism
- NAD+ + R R 2 3 Butanediol <=> H+ + NADH + R Acetoin in the cytosol. R R  butanediol dehydrogenase (EC 1.1.1.4), encoded by WP_027852205.1.
- CO2 + H2O <=> H+ + Bicarbonate in the cytosol. HCO3 equilibration reaction (EC 4.2.1.1), encoded by WP_027853755.1 (can also be spontaneous).

Other Amino Acid Metabolism
- Choline + NAD+ => Betaine aldehyde + H+ + NADH in the cytosol. Choline dehydrogenase (EC 1.1.1.1), encoded by WP_027855428.1.
- L-Alanine + Reduced glutathione => Cys-Gly + 5 L Glutamyl L alanine in the cytosol. G glutamyltransferase (EC 2.3.2.2), encoded by WP_027853011.1 and WP_036232883.1.

Transport, ABC system
- ATP [cytosol] + H2O [cytosol] + Choline sulfate [periplasm] => ADP [cytosol] + H+ [cytosol] + Phosphate [cytosol] + Choline sulfate [cytosol]. Choline sulfate ABC transporter, encoded by WP_027854871.1 and WP_027855241.1.
- ATP [cytosol] + H2O [cytosol] + Urea [periplasm] => ADP [cytosol] + H+ [cytosol] + Phosphate [cytosol] + Urea [cytosol]. Urea transport via ABC system (periplasm), encoded by WP_027855314.1 and WP_027855315.1 and WP_027855316.1 and WP_027855317.1 and WP_036234563.1.

Pyrimidine metabolism
- CTP + H+ + H2O => Ammonium + UTP in the cytosol. DCTP deaminase (EC 3.5.4.13), encoded by WP_027854483.1.

Purine metabolism
- ATP + Deoxyguanosine => ADP + DGMP + H+ in the cytosol. Deoxyguanosine kinase (EC 2.7.1.113, 2.7.1.145, 2.7.1.74), no gene assigned.

Phenylacetyl-CoA pathway
- CoA + 2 H2O + 1,2-Dihydroxy-1,2-dihydrophenylacetyl-CoA => (3S)-3-Hydroxyadipyl-CoA + Acetyl-CoA + H+ + H2 in the cytosol. 1,2-Dihydroxy-1,2-dihydrophenylacetyl-CoA Hydratase/Isomerase/Ketothiolase complex, encoded by WP_027855281.1 and WP_027855288.1 and WP_027855291.1.

Riboflavin metabolism
- GTP + 3 H2O => Formate + 2 H+ + Diphosphate + 2 5 Diamino 6 hydroxy 4 5 phosphoribosylamino pyrimidine in the cytosol. GTP cyclohydrolase II, encoded by WP_027853738.1 or WP_027853743.1.
- H+ + H2O + 2 5 Diamino 6 hydroxy 4 5 phosphoribosylamino pyrimidine => 5-Amino-6-(5'-phosphoribosylamino)uracil + Ammonium in the cytosol. Diaminohydroxyphosphoribosylaminopyrimidine deaminase, encoded by WP_027853745.1.

Fructose and mannose metabolism
- D-Fructose 1-phosphate <=> Dihydroxyacetone phosphate + D-Glyceraldehyde in the cytosol. D Fructose 1 phosphate D glyceraldehyde 3 phosphate lyase (EC 4.1.2.13), no gene assigned.
- GTP + H+ + D-Mannose 1-phosphate => GDP-D-mannose + Diphosphate in the cytosol. Mannose 1 phosphate guanylyltransferase (EC 2.7.7.13), encoded by WP_027855749.1.

Methane metabolism
- Formate + NAD+ => CO2 + NADH in the cytosol. Formate dehydrogenase (EC 1.2.1.2), encoded by WP_027854319.1 and WP_051299204.1.

Phosphate and sulfur
- O2 + Flavin mononucleotide reduced + Hexanesulfonate => FMN + H+ + H2O + Sulfite + Hexanal in the cytosol. FMN dependent monooxygenase  hexanesulfonate, no gene assigned.
- 4 H+ + 3 NADPH + Sulfite => 3 H2O + Hydrogen sulfide + 3 NADP+ in the cytosol. Sulfite reductase  NADPH2 (EC 1.8.1.2), encoded by WP_036232266.1.

Membrane bioenergetics
- FMN + H+ + NADPH => NADP+ + Flavin mononucleotide reduced in the cytosol. FMN reductase  NADPH dependent, encoded by WP_027852796.1.

Mannan Metabolism
- 5 H2O + Galactomannan(n=6 repeat units mannose, alpha-1,4 man) => 2 D-Galactose + 4 D-Mannose in the cytosol. Hydrolysis of galactomannan, no gene assigned.

One carbon pool by folate
- 5,6,7,8-Tetrahydrofolate + S Aminomethyldihydrolipoylprotein => 5,10-Methylenetetrahydrofolate + Ammonium + Dihydrolipolprotein in the cytosol. Glycine cleavage complex (EC 2.1.2.10), encoded by WP_027855187.1.

Membrane Metabolism
- 5 L Glutamyl L alanine => L-Alanine + 5-Oxoproline in the cytosol. GGLUCT2, no gene assigned.

Galactose metabolism
- H2O + Tryptophanyl-beta-D-glucuronide => D-Glucuronate + H+ + L-Tryptophan in the cytosol. Beta-glucuronidase (tryptophanyl), no gene assigned.
- L-Tryptophan + UDP-D-glucuronate <=> UDP + Tryptophanyl-beta-D-glucuronide in the cytosol. Glucuronosyltransferase (tryptophanyl), no gene assigned.

Glutathione metabolism
- 2 Reduced glutathione + Hydrogen peroxide => Oxidized glutathione + 2 H2O in the cytosol. Glutathione peridoxase (EC 1.11.1.9), encoded by WP_027854108.1.
- ATP + 2 H2O + 5-Oxoproline => ADP + L-Glutamate + H+ + Phosphate in the cytosol. 5-Oxoproline amidohydrolase (ATP-hydrolysing) (ir) (EC 3.5.2.9), encoded by WP_027852406.1.

Tyrosine metabolism
- 2-Hydroxyhepta-2-4-dienedioate <=> 2-Oxohept-3-ene-1,7-dioate in the cytosol. 2-hydroxyhepta-2,4-diene-1,7-dioate isomerase, encoded by WP_027854885.1 or WP_027854886.1.
- H2O + 2-Oxohept-3-ene-1,7-dioate => 2,4-Dihydroxyhept-2-enedioate in the cytosol. 2-oxo-hept-3-ene-1,7-dioate hydratase (EC 4.2.1.-), encoded by WP_027854888.1.

Terpenoid backbone biosynthesis
- Hydroxymethylglutaryl CoA => Acetoacetate + Acetyl-CoA in the cytosol. Hydroxymethylglutaryl-CoA lyase (EC 4.1.3.4), encoded by WP_027853162.1.

Amino acids and related molecules
- L-Glutamate + 3-(Imidazol-4-yl)-2-oxopropyl phosphate => 2-Oxoglutarate + H+ + L-Histidinol phosphate in the cytosol. Histidinol phosphate transaminase (EC 2.6.1.9), encoded by WP_027855110.1.
- O-Succinyl-L-homoserine + Methanethiol => H+ + L-Methionine + Succinate in the cytosol. O succinylhomoserine lyase  methanethiol (EC 4.2.99.9), no gene assigned.

Channel-type facilitator
- Potassium [cytosol] + H+ [extracellular space] => H+ [cytosol] + Potassium [extracellular space]. Potassium transport out via proton antiport, encoded by WP_027852737.1 or WP_027852738.1 or WP_027852740.1 or WP_027852742.1.
- Nitrite [cytosol] => Nitrite [extracellular space]. Nitrite transport, extracellular, encoded by WP_051299037.1.

Anaplerotic Pathway
- Menaquinol 8 + 2 Pyruvate + Dihydrolipoyl carrier protein LarG <=> 2 D-Lactate + Menaquinone 8 + Lipoyl carrier protein LarG in the cytosol. Lactate dehydrogenase, no gene assigned.

Nucleotide Metabolism
- H+ + H2O + 5-Methylcytosine <=> Ammonium + Thymine in the cytosol. 5-Methylcytosine aminohydrolase (EC 3.5.4.1), encoded by WP_051298532.1.

Photosynthesis
- H+ + NADPH + 0.5 O2 => H2O + NADP+ in the cytosol. Mehler reaction (EC 1.6.3.2), encoded by WP_027854859.1 or WP_051299263.1.

Inositol phosphate metabolism
- D-Glucose 6-phosphate => 1D-myo-Inositol 1-phosphate in the cytosol. Myo Inositol 1 phosphate synthase (EC 5.5.1.4), no gene assigned.

Other
- H+ + Ammonia <=> Ammonium in the cytosol. Ammomnium proton dissociation, spontaneous (no gene).

Biomass and maintenance functions
- ATP + H2O => ADP + H+ + Phosphate in the cytosol. Nucleoside-triphosphatase (ATP) (EC 3.6.4.9), encoded by WP_027852967.1 or WP_027853016.1 or WP_027854726.1.
- ATP + H2O => ADP + H+ + Phosphate in the cytosol. ATP maintenance requirement (EC 3.6.1.15, 3.6.1.3, 3.6.1.5), spontaneous (no gene).

Nitrite metabolism
- Nitrate + Reduced thioredoxin => H2O + Nitrite + Oxidized thioredoxin in the cytosol. NTRARz, encoded by WP_027852813.1.

Gluconeogenesis
- H+ + Pyruvate + Lipoamide => CO2 + S-Acetyldihydrolipoamide in the cytosol. Pyruvate dehydrogenase (lipoamide) (EC 1.2.4.1), encoded by WP_027855097.1.
- CoA + S-Acetyldihydrolipoamide <=> Acetyl-CoA + Dihydrolipoamide in the cytosol. Pyruvate dehydrogenase (dihydrolipoamide) reversible (EC 2.3.1.12), encoded by WP_027855096.1.

Phenylalanine metabolism
- H2 + O2 + Phenylacetyl-CoA => 1,2-Dihydroxy-1,2-dihydrophenylacetyl-CoA in the cytosol. Phenylacetyl-CoA oxygenase/reductase, encoded by WP_027855282.1 and WP_027855284.1 and WP_027855285.1 and WP_027855286.1 and WP_051299266.1.

Fatty Acid Metabolism
- H2O + Phosphatidylethanolamine (dihexadecanoyl, n-C16:0) => 2-Acyl-sn-glycero-3-phosphoethanolamine (n-C16:0) + H+ + Hexadecanoate (n-C16:0) in the cytosol. PLIPA1E160 (EC 3.1.1.32), no gene assigned.
- H2O + Phosphatidylethanolamine (dioctadecanoyl, n-C18:0) => 2-Acyl-sn-glycero-3-phosphoethanolamine (n-C18:0) + H+ + Octadecanoate (n-C18:0) in the cytosol. PLIPA1E180 (EC 3.1.1.32), no gene assigned.

Respiration
- ATP + Diphosphate => ADP + Inorganic triphosphate in the cytosol. Polyphosphate kinase, encoded by WP_027852776.1 or WP_027853426.1.
- ATP + Phosphate => ADP + Diphosphate in the cytosol. Polyphosphate kinase, encoded by WP_027852776.1.

Putative Transporters
- H+ [extracellular space] + Phenylpropanoate [extracellular space] <=> H+ [cytosol] + Phenylpropanoate [cytosol]. 3-phenylpropionate transport via proton symport, reversible, encoded by WP_051298762.1.

Vitamin B6 metabolism
- O2 + Pyridoxine => Hydrogen peroxide + Pyridoxal in the cytosol. Pyridoxine oxidase (EC 1.4.3.5), encoded by WP_027854584.1 or WP_027854728.1.

Pyridoxine Metabolism
- 2 Hydrogen peroxide + Pyridoxamine => 2 H2O + Ammonium + 0.5 O2 + Pyridoxal in the cytosol. Pyridoxal oxidase (EC 1.4.3.5), encoded by WP_027854584.1.

Pentose and glucuronate interconversions
- ATP + D-Ribulose => ADP + H+ + D-Ribulose 5-phosphate in the cytosol. RBK Dr (EC 2.7.1.16, 2.7.1.47), no gene assigned.

Nucleotides
- ATP + H+ + Sulfate => Adenosine 5'-phosphosulfate + Diphosphate in the cytosol. Sulfate adenylyltransferase (EC 2.7.7.4), encoded by WP_027855445.1 and WP_027855446.1.

Glycogen and sucrose metabolism
- D-Fructose 6-phosphate + UDPglucose => H+ + Sucrose 6-phosphate + UDP in the cytosol. Sucrose phosphate synthase (EC 2.4.1.14), encoded by WP_036233079.1.

Oxidoreduction of electron transfer metabolites
- H+ + NADPH + Succinyl-CoA <=> CoA + NADP+ + Succinic semialdehyde in the cytosol. Succinyl-coA reductase (NADPH) (EC 1.2.1.76), encoded by WP_027855701.1.

SUCC transport
- ATP [cytosol] + H2O [cytosol] + Succinate [extracellular space] => ADP [cytosol] + H+ [cytosol] + Phosphate [cytosol] + Succinate [cytosol]. Succinate transport via ABC system, encoded by WP_027854134.1.

Lipopolysaccharide biosynthesis
- DTDP-L-rhamnose + NADP+ <=> DTDP-4-dehydro-6-deoxy-L-mannose + H+ + NADPH in the cytosol. DTDP-4-dehydrorhamnose reductase (EC 1.1.1.133), encoded by WP_084403946.1.

Cofactor and Prosthetic Group Metabolism
- Hydrogen peroxide + Reduced thioredoxin => 2 H2O + Oxidized thioredoxin in the cytosol. Hydrogen peroxide reductase (thioredoxin) (EC 1.11.1.16), encoded by WP_027854108.1 or (WP_027852506.1 and WP_027853309.1) or (WP_027852506.1 and WP_027853621.1).

ATP-driven transport
- ATP [cytosol] + H2O [cytosol] + L-Threonine [extracellular space] => ADP [cytosol] + H+ [cytosol] + Phosphate [cytosol] + L-Threonine [cytosol]. L-threonine transport via ABC system, encoded by WP_027855691.1 and WP_027855692.1 and WP_027855693.1 and WP_027855694.1 and WP_027855695.1.

Thiamine metabolism
- H2O + Thiamin => 4-Amino-5-hydroxymethyl-2-methylpyrimidine + 4-Methyl-5-(2-hydroxyethyl)-thiazole + H+ in the cytosol. Thiaminase (EC 3.5.99.2), encoded by WP_027855338.1.

Tryptophan metabolism
- 2-Oxoglutarate + L-Tryptophan <=> L-Glutamate + Indolepyruvate in the cytosol. Tryptophan transaminase (EC 2.6.1.27), encoded by WP_027852341.1 or WP_027853180.1.

UREA CYCLE
- 2 H+ + H2O + Urea => CO2 + 2 Ammonium in the cytosol. Urease (EC 3.5.1.5), encoded by WP_027855016.1 and WP_027855017.1 and WP_027855018.1.